A KEGG organism pathway
Organism: Blastococcus saxobsidens (Prokaryotes > Bacteria > Actinomycetota > Blastococcus)
Genes are placed on KEGG's reference pathway by orthology. The organism may not use every step.

Reaction sequence 1:
1) Dimethylallyl diphosphate + Isopentenyl diphosphate => Geranyl diphosphate. Dimethylallyl diphosphate + Isopentenyl diphosphate <=> Diphosphate + Geranyl diphosphate (R01658, EC 2.5.1.1). Catalysed by geranylgeranyl diphosphate synthase, type I: ispA (BLASA_0212), idsA (BLASA_2154).
2) Geranyl diphosphate + Isopentenyl diphosphate => trans,trans-Farnesyl diphosphate. Geranyl diphosphate + Isopentenyl diphosphate <=> Diphosphate + trans,trans-Farnesyl diphosphate (R02003, EC 2.5.1.10). Catalysed by geranylgeranyl diphosphate synthase, type I: ispA, idsA.
3) trans,trans-Farnesyl diphosphate + Isopentenyl diphosphate => Geranylgeranyl diphosphate. trans,trans-Farnesyl diphosphate + Isopentenyl diphosphate <=> Diphosphate + Geranylgeranyl diphosphate (R02061, EC 2.5.1.29). Catalysed by geranylgeranyl diphosphate synthase, type I: ispA, idsA.

Reaction sequence 2 (genes listed for only part of it):
1) D-Glyceraldehyde 3-phosphate + Pyruvate <=> 1-Deoxy-D-xylulose 5-phosphate. Pyruvate + D-Glyceraldehyde 3-phosphate <=> 1-Deoxy-D-xylulose 5-phosphate + CO2 (R05636, EC 2.2.1.7). Catalysed by 1-deoxy-D-xylulose-5-phosphate synthase: dxs (BLASA_3284).
2) 1-Deoxy-D-xylulose 5-phosphate => 2-C-Methyl-D-erythritol 4-phosphate. 2-C-Methyl-D-erythritol 4-phosphate + NADP+ <=> 1-Deoxy-D-xylulose 5-phosphate + NADPH + H+ (R05688, EC 1.1.1.267). Catalysed by 1-deoxy-D-xylulose-5-phosphate reductoisomerase: dxr (BLASA_3754).
3) 2-C-Methyl-D-erythritol 4-phosphate => 4-(Cytidine 5'-diphospho)-2-C-methyl-D-erythritol. Reaction R05633. No gene is listed for this step.
4) 4-(Cytidine 5'-diphospho)-2-C-methyl-D-erythritol => 2-Phospho-4-(cytidine 5'-diphospho)-2-C-methyl-D-erythritol. 4-(Cytidine 5'-diphospho)-2-C-methyl-D-erythritol + ATP <=> 2-Phospho-4-(cytidine 5'-diphospho)-2-C-methyl-D-erythritol + ADP (R05634, EC 2.7.1.148). Catalysed by 4-diphosphocytidyl-2-C-methyl-D-erythritol kinase: ispE (BLASA_0757).
5) 2-Phospho-4-(cytidine 5'-diphospho)-2-C-methyl-D-erythritol => 2-C-Methyl-D-erythritol 2,4-cyclodiphosphate. Reaction R05637. No gene is listed for this step.
6) 2-C-Methyl-D-erythritol 2,4-cyclodiphosphate => 1-Hydroxy-2-methyl-2-butenyl 4-diphosphate. 2-C-Methyl-D-erythritol 2,4-cyclodiphosphate + 2 Reduced ferredoxin <=> 1-Hydroxy-2-methyl-2-butenyl 4-diphosphate + H2O + 2 Oxidized ferredoxin (R08689, EC 1.17.7.1). Catalysed by (E)-4-hydroxy-3-methylbut-2-enyl-diphosphate synthase: ispG (BLASA_3752). Alternatively: 1-Hydroxy-2-methyl-2-butenyl 4-diphosphate + H2O + Oxidized flavodoxin <=> 2-C-Methyl-D-erythritol 2,4-cyclodiphosphate + Reduced flavodoxin (R10859, EC 1.17.7.3). Catalysed by (E)-4-hydroxy-3-methylbut-2-enyl-diphosphate synthase: ispG.
7) 1-Hydroxy-2-methyl-2-butenyl 4-diphosphate => Isopentenyl diphosphate. 1-Hydroxy-2-methyl-2-butenyl 4-diphosphate + 2 Reduced ferredoxin + 2 H+ <=> Isopentenyl diphosphate + 2 Oxidized ferredoxin + H2O (R05884, EC 1.17.7.4). Catalysed by 4-hydroxy-3-methylbut-2-en-1-yl diphosphate reductase: ispH (BLASA_0876).
8) Isopentenyl diphosphate <=> Dimethylallyl diphosphate (R01123, EC 5.3.3.2). Catalysed by isopentenyl-diphosphate Delta-isomerase: idi (BLASA_1194).

Further reactions:
- Acetyl-CoA <=> Acetoacetyl-CoA. 2 Acetyl-CoA <=> CoA + Acetoacetyl-CoA (R00238, EC 2.3.1.9). Catalysed by acetyl-CoA C-acetyltransferase: fadI (BLASA_0277), fadA (BLASA_0792), phbA (BLASA_3601), BLASA_3896, atoB (BLASA_4376).
- Geranyl diphosphate + Isopentenyl diphosphate => 2-cis,6-trans-Farnesyl diphosphate. Geranyl diphosphate + Isopentenyl diphosphate <=> 2-cis,6-trans-Farnesyl diphosphate + Diphosphate (R08528, EC 2.5.1.68). Catalysed by short-chain Z-isoprenyl diphosphate synthase: uppS (BLASA_0816).
- 1-Hydroxy-2-methyl-2-butenyl 4-diphosphate => Dimethylallyl diphosphate. Dimethylallyl diphosphate + 2 Oxidized ferredoxin + H2O <=> 1-Hydroxy-2-methyl-2-butenyl 4-diphosphate + 2 Reduced ferredoxin + 2 H+ (R08210, EC 1.17.7.4). Catalysed by 4-hydroxy-3-methylbut-2-en-1-yl diphosphate reductase: ispH.
- trans,trans-Farnesyl diphosphate => di-trans,poly-cis-Undecaprenyl diphosphate. trans,trans-Farnesyl diphosphate + 8 Isopentenyl diphosphate <=> di-trans,poly-cis-Undecaprenyl diphosphate + 8 Diphosphate (R06447, EC 2.5.1.31). Catalysed by undecaprenyl diphosphate synthase: ispU (BLASA_1615).

Other genes on the map:
- hmgA (BLASA_0285): 3-hydroxy-3-methylglutaryl-coenzyme A reductase [K28139; EC 1.2.1.84]

Name of this pathway: Terpenoid backbone biosynthesis - Blastococcus saxobsidens
KEGG pathway bsd00900
Class: Metabolism > Metabolism of terpenoids and polyketides

Modules complete in this genome:
- C10-C20 isoprenoid biosynthesis, bacteria (M00364)
- C10-C20 isoprenoid biosynthesis, archaea (M00365)
